Amino Acid Metabolism in Enterococcus rivorum LMG 25899
Subsystem of EMBL GEMs Enterococcus rivorum LMG 25899, a genome-scale metabolic model of Enterococcus rivorum LMG 25899. It holds 3 reactions and 4 genes.
The model file names no subsystems; reactions are grouped by the subsystem or pathway that their identifiers have in BiGG, VMH, KEGG or MetaCyc, so a group may be only a fragment of its pathway.

- L-Alanine + H2O + NAD+ -> H+ + NADH + Ammonium + Pyruvate in the cytosol. L-alanine dehydrogenase (EC 1.4.1.1), encoded by WP_069698027.1 or WP_069698262.1.
- Glyceraldehyde 3-phosphate + L-Glutamine + Alpha-D-Ribose 5-phosphate -> L-Glutamate + H+ + 3 H2O + Phosphate + Pyridoxal 5'-phosphate in the cytosol. Pyridoxal-5-phosphate synthase, no gene assigned.
- N2-Acetyl-L-ornithine + L-Glutamate <-> N-Acetyl-L-glutamate + Ornithine in the cytosol. Ornithine transacetylase (EC 2.3.1.35), encoded by WP_069697009.1 or WP_069699046.1.

Genes: WP_069698027.1, WP_069698262.1, WP_069697009.1, WP_069699046.1